OGLUM02G37170 targets (part 7 of 7)
Oryza glumaepatula, PlantRegMap

Method: promoter scan with the factor's binding motif, no further support

Genes with the motif in their promoter, continued:
OGLUM10G11890 OGLUM10G11920 OGLUM10G11940 OGLUM10G11960 OGLUM10G11970 OGLUM10G11980 OGLUM10G12070 OGLUM10G12080 OGLUM10G12100 OGLUM10G12110 OGLUM10G12120 OGLUM10G12140 OGLUM10G12180 OGLUM10G12190 OGLUM10G12200 OGLUM10G12220 OGLUM10G12250 OGLUM10G12260 OGLUM10G12270 OGLUM10G12300 OGLUM10G12310 OGLUM10G12340 OGLUM10G12360 OGLUM10G12380 OGLUM10G12400
OGLUM10G12410 OGLUM10G12420 OGLUM10G12440 OGLUM10G12450 OGLUM10G12470 OGLUM10G12490 OGLUM10G12590 OGLUM10G12630 OGLUM10G12650 OGLUM10G12660 OGLUM10G12690 OGLUM10G12700 OGLUM10G12730 OGLUM10G12780 OGLUM10G12810 OGLUM10G12860 OGLUM10G12870 OGLUM10G12910 OGLUM10G12960 OGLUM10G12970 OGLUM10G13000 OGLUM10G13030 OGLUM10G13060 OGLUM10G13070 OGLUM10G13080
OGLUM10G13110 OGLUM10G13140 OGLUM10G13240 OGLUM10G13250 OGLUM10G13260 OGLUM10G13270 OGLUM10G13310 OGLUM10G13320 OGLUM10G13350 OGLUM10G13370 OGLUM10G13410 OGLUM10G13440 OGLUM10G13470 OGLUM10G13480 OGLUM10G13520 OGLUM10G13550 OGLUM10G13580 OGLUM10G13590 OGLUM10G13600 OGLUM10G13630 OGLUM10G13640 OGLUM10G13650 OGLUM10G13660 OGLUM10G13680 OGLUM10G13690
OGLUM10G13700 OGLUM10G13740 OGLUM10G13760 OGLUM10G13770 OGLUM10G13790 OGLUM10G13810 OGLUM10G13870 OGLUM10G13890 OGLUM10G13900 OGLUM10G13930 OGLUM10G13950 OGLUM10G13960 OGLUM10G13970 OGLUM10G13980 OGLUM10G14080 OGLUM10G14090 OGLUM10G14140 OGLUM10G14150 OGLUM10G14180 OGLUM10G14190 OGLUM10G14200 OGLUM10G14210 OGLUM10G14220 OGLUM10G14230 OGLUM10G14290
OGLUM10G14300 OGLUM10G14320 OGLUM10G14340 OGLUM10G14350 OGLUM10G14400 OGLUM10G14430 OGLUM10G14450 OGLUM10G14470 OGLUM10G14500 OGLUM10G14520 OGLUM10G14530 OGLUM10G14550 OGLUM10G14590 OGLUM10G14620 OGLUM10G14710 OGLUM10G14720 OGLUM10G14740 OGLUM10G14760 OGLUM10G14780 OGLUM10G14790 OGLUM10G14800 OGLUM10G14840 OGLUM10G14850 OGLUM10G14860 OGLUM10G14870
OGLUM10G14880 OGLUM10G14890 OGLUM10G14910 OGLUM10G14920 OGLUM10G14930 OGLUM10G14940 OGLUM10G14950 OGLUM10G14960 OGLUM10G14970 OGLUM10G14980 OGLUM10G15010 OGLUM10G15020 OGLUM10G15030 OGLUM10G15060 OGLUM10G15070 OGLUM10G15080 OGLUM10G15100 OGLUM10G15110 OGLUM10G15120 OGLUM10G15130 OGLUM10G15160 OGLUM10G15170 OGLUM10G15180 OGLUM10G15200 OGLUM10G15230
OGLUM10G15240 OGLUM10G15270 OGLUM10G15300 OGLUM10G15310 OGLUM10G15350 OGLUM10G15410 OGLUM10G15430 OGLUM10G15440 OGLUM10G15450 OGLUM10G15490 OGLUM10G15500 OGLUM10G15520 OGLUM10G15530 OGLUM10G15570 OGLUM10G15580 OGLUM10G15590 OGLUM10G15610 OGLUM10G15640 OGLUM10G15650 OGLUM10G15700 OGLUM10G15710 OGLUM10G15730 OGLUM10G15750 OGLUM10G15790 OGLUM10G15800
OGLUM10G15810 OGLUM10G15830 OGLUM10G15880 OGLUM10G15890 OGLUM10G15900 OGLUM10G15910 OGLUM10G15940 OGLUM10G15950 OGLUM10G15960 OGLUM10G15970 OGLUM10G15980 OGLUM10G16000 OGLUM10G16010 OGLUM10G16020 OGLUM10G16030 OGLUM10G16060 OGLUM10G16080 OGLUM10G16090 OGLUM10G16100 OGLUM10G16170 OGLUM10G16180 OGLUM10G16190 OGLUM10G16200 OGLUM10G16210 OGLUM10G16230
OGLUM10G16250 OGLUM10G16280 OGLUM10G16300 OGLUM10G16380 OGLUM10G16470 OGLUM10G16500 OGLUM10G16580 OGLUM10G16600 OGLUM10G16610 OGLUM10G16650 OGLUM10G16660 OGLUM10G16670 OGLUM10G16680 OGLUM10G16710 OGLUM10G16720 OGLUM10G16730 OGLUM10G16740 OGLUM10G16750 OGLUM10G16780 OGLUM10G16790 OGLUM10G16860 OGLUM10G16900 OGLUM10G16950 OGLUM10G16970 OGLUM10G16980
OGLUM10G17040 OGLUM10G17070 OGLUM10G17080 OGLUM10G17120 OGLUM10G17200 OGLUM10G17230 OGLUM10G17250 OGLUM10G17260 OGLUM10G17300 OGLUM10G17310 OGLUM10G17350 OGLUM10G17360 OGLUM10G17370 OGLUM10G17450 OGLUM10G17460 OGLUM10G17480 OGLUM10G17520 OGLUM10G17530 OGLUM10G17600 OGLUM10G17670 OGLUM10G17700 OGLUM10G17720 OGLUM10G17730 OGLUM10G17740 OGLUM10G17750
OGLUM10G17760 OGLUM10G17770 OGLUM10G17840 OGLUM10G17870 OGLUM10G17890 OGLUM10G17920 OGLUM10G17930 OGLUM10G17940 OGLUM10G17950 OGLUM10G17960 OGLUM10G17980 OGLUM10G17990 OGLUM10G18010 OGLUM10G18040 OGLUM10G18070 OGLUM10G18080 OGLUM10G18090 OGLUM10G18100 OGLUM10G18130 OGLUM10G18160 OGLUM10G18180 OGLUM10G18210 OGLUM10G18220 OGLUM10G18230 OGLUM10G18240
OGLUM10G18260 OGLUM10G18280 OGLUM10G18300 OGLUM10G18320 OGLUM10G18370 OGLUM10G18410 OGLUM10G18430 OGLUM10G18460 OGLUM10G18470 OGLUM10G18510 OGLUM10G18520 OGLUM10G18530 OGLUM10G18540 OGLUM10G18550 OGLUM10G18570 OGLUM10G18620 OGLUM10G18630 OGLUM10G18640 OGLUM10G18670 OGLUM10G18680 OGLUM10G18690 OGLUM10G18700 OGLUM10G18710 OGLUM10G18730 OGLUM10G18740
OGLUM10G18750 OGLUM10G18760 OGLUM10G18820 OGLUM10G18850 OGLUM10G18860 OGLUM10G18870 OGLUM10G18880 OGLUM10G18910 OGLUM10G18930 OGLUM10G18970 OGLUM10G18980 OGLUM10G19020 OGLUM10G19040 OGLUM10G19070 OGLUM10G19080 OGLUM10G19090 OGLUM10G19110 OGLUM10G19120 OGLUM10G19130 OGLUM10G19170 OGLUM10G19190 OGLUM10G19340 OGLUM10G19390 OGLUM10G19420 OGLUM10G19430
OGLUM10G19440 OGLUM10G19450 OGLUM10G19470 OGLUM10G19490 OGLUM10G19500 OGLUM10G19540 OGLUM10G19590 OGLUM10G19610 OGLUM10G19660 OGLUM10G19670 OGLUM10G19680 OGLUM10G19690 OGLUM10G19710 OGLUM10G19720 OGLUM10G19780 OGLUM10G19800 OGLUM10G19810 OGLUM10G19840 OGLUM10G19860 OGLUM10G19930 OGLUM10G19940 OGLUM10G20000 OGLUM11G00010 OGLUM11G00040 OGLUM11G00050
OGLUM11G00070 OGLUM11G00090 OGLUM11G00130 OGLUM11G00200 OGLUM11G00250 OGLUM11G00260 OGLUM11G00270 OGLUM11G00290 OGLUM11G00320 OGLUM11G00380 OGLUM11G00430 OGLUM11G00450 OGLUM11G00470 OGLUM11G00520 OGLUM11G00540 OGLUM11G00580 OGLUM11G00620 OGLUM11G00640 OGLUM11G00650 OGLUM11G00690 OGLUM11G00710 OGLUM11G00720 OGLUM11G00790 OGLUM11G00800 OGLUM11G00900
OGLUM11G00910 OGLUM11G00920 OGLUM11G00940 OGLUM11G00970 OGLUM11G01020 OGLUM11G01030 OGLUM11G01060 OGLUM11G01070 OGLUM11G01080 OGLUM11G01120 OGLUM11G01200 OGLUM11G01230 OGLUM11G01260 OGLUM11G01280 OGLUM11G01390 OGLUM11G01400 OGLUM11G01410 OGLUM11G01420 OGLUM11G01430 OGLUM11G01540 OGLUM11G01600 OGLUM11G01620 OGLUM11G01640 OGLUM11G01660 OGLUM11G01700
OGLUM11G01780 OGLUM11G01790 OGLUM11G01810 OGLUM11G01830 OGLUM11G01840 OGLUM11G01880 OGLUM11G01890 OGLUM11G01900 OGLUM11G01940 OGLUM11G01960 OGLUM11G01980 OGLUM11G02070 OGLUM11G02080 OGLUM11G02120 OGLUM11G02130 OGLUM11G02190 OGLUM11G02260 OGLUM11G02280 OGLUM11G02290 OGLUM11G02350 OGLUM11G02420 OGLUM11G02460 OGLUM11G02520 OGLUM11G02570 OGLUM11G02580
OGLUM11G02590 OGLUM11G02610 OGLUM11G02630 OGLUM11G02670 OGLUM11G02680 OGLUM11G02700 OGLUM11G02740 OGLUM11G02760 OGLUM11G02790 OGLUM11G02800 OGLUM11G02820 OGLUM11G02830 OGLUM11G02840 OGLUM11G02860 OGLUM11G02880 OGLUM11G02900 OGLUM11G02910 OGLUM11G02920 OGLUM11G02950 OGLUM11G02960 OGLUM11G02970 OGLUM11G02980 OGLUM11G02990 OGLUM11G03010 OGLUM11G03030
OGLUM11G03050 OGLUM11G03060 OGLUM11G03070 OGLUM11G03130 OGLUM11G03150 OGLUM11G03180 OGLUM11G03190 OGLUM11G03200 OGLUM11G03210 OGLUM11G03220 OGLUM11G03230 OGLUM11G03260 OGLUM11G03270 OGLUM11G03280 OGLUM11G03290 OGLUM11G03300 OGLUM11G03330 OGLUM11G03400 OGLUM11G03410 OGLUM11G03440 OGLUM11G03450 OGLUM11G03460 OGLUM11G03470 OGLUM11G03500 OGLUM11G03530
OGLUM11G03540 OGLUM11G03550 OGLUM11G03560 OGLUM11G03570 OGLUM11G03600 OGLUM11G03610 OGLUM11G03660 OGLUM11G03700 OGLUM11G03720 OGLUM11G03730 OGLUM11G03750 OGLUM11G03760 OGLUM11G03770 OGLUM11G03860 OGLUM11G03900 OGLUM11G03920 OGLUM11G03930 OGLUM11G03950 OGLUM11G03960 OGLUM11G03970 OGLUM11G04040 OGLUM11G04050 OGLUM11G04070 OGLUM11G04080 OGLUM11G04110
OGLUM11G04120 OGLUM11G04140 OGLUM11G04170 OGLUM11G04200 OGLUM11G04210 OGLUM11G04230 OGLUM11G04240 OGLUM11G04280 OGLUM11G04410 OGLUM11G04440 OGLUM11G04450 OGLUM11G04470 OGLUM11G04490 OGLUM11G04520 OGLUM11G04540 OGLUM11G04550 OGLUM11G04560 OGLUM11G04570 OGLUM11G04580 OGLUM11G04590 OGLUM11G04600 OGLUM11G04620 OGLUM11G04630 OGLUM11G04640 OGLUM11G04680
OGLUM11G04690 OGLUM11G04700 OGLUM11G04760 OGLUM11G04800 OGLUM11G04820 OGLUM11G04870 OGLUM11G04900 OGLUM11G04910 OGLUM11G04980 OGLUM11G04990 OGLUM11G05030 OGLUM11G05050 OGLUM11G05060 OGLUM11G05070 OGLUM11G05080 OGLUM11G05150 OGLUM11G05160 OGLUM11G05170 OGLUM11G05230 OGLUM11G05240 OGLUM11G05250 OGLUM11G05280 OGLUM11G05300 OGLUM11G05330 OGLUM11G05340
OGLUM11G05430 OGLUM11G05440 OGLUM11G05480 OGLUM11G05490 OGLUM11G05510 OGLUM11G05520 OGLUM11G05570 OGLUM11G05600 OGLUM11G05620 OGLUM11G05630 OGLUM11G05640 OGLUM11G05670 OGLUM11G05680 OGLUM11G05690 OGLUM11G05740 OGLUM11G05780 OGLUM11G05810 OGLUM11G05840 OGLUM11G05860 OGLUM11G05870 OGLUM11G05900 OGLUM11G05950 OGLUM11G06010 OGLUM11G06030 OGLUM11G06040
OGLUM11G06050 OGLUM11G06060 OGLUM11G06100 OGLUM11G06110 OGLUM11G06120 OGLUM11G06170 OGLUM11G06200 OGLUM11G06220 OGLUM11G06290 OGLUM11G06310 OGLUM11G06380 OGLUM11G06390 OGLUM11G06410 OGLUM11G06420 OGLUM11G06430 OGLUM11G06440 OGLUM11G06480 OGLUM11G06510 OGLUM11G06520 OGLUM11G06530 OGLUM11G06560 OGLUM11G06590 OGLUM11G06660 OGLUM11G06680 OGLUM11G06710
OGLUM11G06750 OGLUM11G06820 OGLUM11G06830 OGLUM11G06880 OGLUM11G06940 OGLUM11G06950 OGLUM11G06980 OGLUM11G07030 OGLUM11G07040 OGLUM11G07190 OGLUM11G07280 OGLUM11G07310 OGLUM11G07330 OGLUM11G07350 OGLUM11G07370 OGLUM11G07420 OGLUM11G07480 OGLUM11G07510 OGLUM11G07530 OGLUM11G07560 OGLUM11G07590 OGLUM11G07600 OGLUM11G07610 OGLUM11G07670 OGLUM11G07700
OGLUM11G07720 OGLUM11G07740 OGLUM11G07750 OGLUM11G07770 OGLUM11G07790 OGLUM11G07800 OGLUM11G07810 OGLUM11G07890 OGLUM11G07900 OGLUM11G07910 OGLUM11G07920 OGLUM11G07930 OGLUM11G07940 OGLUM11G08010 OGLUM11G08040 OGLUM11G08090 OGLUM11G08100 OGLUM11G08110 OGLUM11G08170 OGLUM11G08180 OGLUM11G08200 OGLUM11G08210 OGLUM11G08230 OGLUM11G08290 OGLUM11G08310
OGLUM11G08320 OGLUM11G08330 OGLUM11G08340 OGLUM11G08350 OGLUM11G08430 OGLUM11G08440 OGLUM11G08450 OGLUM11G08500 OGLUM11G08550 OGLUM11G08560 OGLUM11G08600 OGLUM11G08640 OGLUM11G08720 OGLUM11G08730 OGLUM11G08760 OGLUM11G08770 OGLUM11G08790 OGLUM11G08810 OGLUM11G08820 OGLUM11G08840 OGLUM11G08860 OGLUM11G08880 OGLUM11G08900 OGLUM11G08930 OGLUM11G08980
OGLUM11G09020 OGLUM11G09090 OGLUM11G09100 OGLUM11G09110 OGLUM11G09130 OGLUM11G09180 OGLUM11G09200 OGLUM11G09210 OGLUM11G09230 OGLUM11G09250 OGLUM11G09280 OGLUM11G09290 OGLUM11G09310 OGLUM11G09360 OGLUM11G09390 OGLUM11G09570 OGLUM11G09580 OGLUM11G09590 OGLUM11G09600 OGLUM11G09620 OGLUM11G09710 OGLUM11G09720 OGLUM11G09860 OGLUM11G09900 OGLUM11G09910
OGLUM11G09920 OGLUM11G09930 OGLUM11G09960 OGLUM11G09980 OGLUM11G10050 OGLUM11G10090 OGLUM11G10100 OGLUM11G10110 OGLUM11G10130 OGLUM11G10150 OGLUM11G10180 OGLUM11G10190 OGLUM11G10210 OGLUM11G10250 OGLUM11G10280 OGLUM11G10290 OGLUM11G10300 OGLUM11G10310 OGLUM11G10340 OGLUM11G10350 OGLUM11G10370 OGLUM11G10420 OGLUM11G10430 OGLUM11G10460 OGLUM11G10470
OGLUM11G10480 OGLUM11G10510 OGLUM11G10520 OGLUM11G10550 OGLUM11G10590 OGLUM11G10620 OGLUM11G10670 OGLUM11G10690 OGLUM11G10720 OGLUM11G10730 OGLUM11G10740 OGLUM11G10820 OGLUM11G10960 OGLUM11G10970 OGLUM11G11010 OGLUM11G11020 OGLUM11G11030 OGLUM11G11040 OGLUM11G11050 OGLUM11G11060 OGLUM11G11090 OGLUM11G11100 OGLUM11G11150 OGLUM11G11180 OGLUM11G11220
OGLUM11G11330 OGLUM11G11370 OGLUM11G11380 OGLUM11G11410 OGLUM11G11420 OGLUM11G11450 OGLUM11G11480 OGLUM11G11500 OGLUM11G11520 OGLUM11G11540 OGLUM11G11560 OGLUM11G11590 OGLUM11G11610 OGLUM11G11630 OGLUM11G11650 OGLUM11G11660 OGLUM11G11760 OGLUM11G11780 OGLUM11G11830 OGLUM11G11890 OGLUM11G11990 OGLUM11G12000 OGLUM11G12110 OGLUM11G12120 OGLUM11G12180
OGLUM11G12190 OGLUM11G12200 OGLUM11G12370 OGLUM11G12380 OGLUM11G12390 OGLUM11G12410 OGLUM11G12420 OGLUM11G12470 OGLUM11G12490 OGLUM11G12510 OGLUM11G12560 OGLUM11G12570 OGLUM11G12580 OGLUM11G12590 OGLUM11G12600 OGLUM11G12640 OGLUM11G12670 OGLUM11G12700 OGLUM11G12710 OGLUM11G12720 OGLUM11G12730 OGLUM11G12740 OGLUM11G12770 OGLUM11G12780 OGLUM11G12790
OGLUM11G12800 OGLUM11G12820 OGLUM11G12860 OGLUM11G12920 OGLUM11G12950 OGLUM11G12960 OGLUM11G12980 OGLUM11G13010 OGLUM11G13060 OGLUM11G13090 OGLUM11G13100 OGLUM11G13120 OGLUM11G13130 OGLUM11G13160 OGLUM11G13170 OGLUM11G13210 OGLUM11G13220 OGLUM11G13230 OGLUM11G13240 OGLUM11G13250 OGLUM11G13260 OGLUM11G13280 OGLUM11G13290 OGLUM11G13320 OGLUM11G13340
OGLUM11G13370 OGLUM11G13390 OGLUM11G13410 OGLUM11G13420 OGLUM11G13570 OGLUM11G13640 OGLUM11G13650 OGLUM11G13690 OGLUM11G13700 OGLUM11G13740 OGLUM11G13780 OGLUM11G13790 OGLUM11G13800 OGLUM11G13840 OGLUM11G13860 OGLUM11G13920 OGLUM11G14010 OGLUM11G14040 OGLUM11G14100 OGLUM11G14110 OGLUM11G14150 OGLUM11G14170 OGLUM11G14250 OGLUM11G14260 OGLUM11G14270
OGLUM11G14290 OGLUM11G14320 OGLUM11G14340 OGLUM11G14360 OGLUM11G14380 OGLUM11G14390 OGLUM11G14400 OGLUM11G14420 OGLUM11G14450 OGLUM11G14480 OGLUM11G14490 OGLUM11G14500 OGLUM11G14520 OGLUM11G14550 OGLUM11G14570 OGLUM11G14640 OGLUM11G14680 OGLUM11G14690 OGLUM11G14700 OGLUM11G14710 OGLUM11G14730 OGLUM11G14740 OGLUM11G14790 OGLUM11G14800 OGLUM11G14830
OGLUM11G14890 OGLUM11G14900 OGLUM11G14960 OGLUM11G14970 OGLUM11G14980 OGLUM11G15000 OGLUM11G15030 OGLUM11G15080 OGLUM11G15130 OGLUM11G15210 OGLUM11G15260 OGLUM11G15290 OGLUM11G15330 OGLUM11G15340 OGLUM11G15360 OGLUM11G15390 OGLUM11G15400 OGLUM11G15410 OGLUM11G15420 OGLUM11G15430 OGLUM11G15440 OGLUM11G15460 OGLUM11G15480 OGLUM11G15490 OGLUM11G15510
OGLUM11G15520 OGLUM11G15540 OGLUM11G15550 OGLUM11G15630 OGLUM11G15650 OGLUM11G15660 OGLUM11G15670 OGLUM11G15710 OGLUM11G15740 OGLUM11G15750 OGLUM11G15760 OGLUM11G15780 OGLUM11G15810 OGLUM11G15830 OGLUM11G15840 OGLUM11G15850 OGLUM11G15910 OGLUM11G15920 OGLUM11G15950 OGLUM11G15970 OGLUM11G16000 OGLUM11G16010 OGLUM11G16030 OGLUM11G16040 OGLUM11G16050
OGLUM11G16060 OGLUM11G16090 OGLUM11G16100 OGLUM11G16120 OGLUM11G16150 OGLUM11G16160 OGLUM11G16240 OGLUM11G16290 OGLUM11G16320 OGLUM11G16330 OGLUM11G16350 OGLUM11G16470 OGLUM11G16490 OGLUM11G16520 OGLUM11G16560 OGLUM11G16570 OGLUM11G16610 OGLUM11G16680 OGLUM11G16740 OGLUM11G16770 OGLUM11G16790 OGLUM11G16840 OGLUM11G16850 OGLUM11G16860 OGLUM11G16880
OGLUM11G16900 OGLUM11G16910 OGLUM11G16930 OGLUM11G16940 OGLUM11G17050 OGLUM11G17060 OGLUM11G17070 OGLUM11G17080 OGLUM11G17090 OGLUM11G17110 OGLUM11G17190 OGLUM11G17200 OGLUM11G17230 OGLUM11G17240 OGLUM11G17260 OGLUM11G17280 OGLUM11G17290 OGLUM11G17310 OGLUM11G17320 OGLUM11G17330 OGLUM11G17350 OGLUM11G17450 OGLUM11G17460 OGLUM11G17490 OGLUM11G17510
OGLUM11G17540 OGLUM11G17560 OGLUM11G17580 OGLUM11G17630 OGLUM11G17640 OGLUM11G17650 OGLUM11G17660 OGLUM11G17690 OGLUM11G17740 OGLUM11G17770 OGLUM11G17800 OGLUM11G17810 OGLUM11G17830 OGLUM11G17840 OGLUM11G17860 OGLUM11G17870 OGLUM11G17890 OGLUM11G17940 OGLUM11G17980 OGLUM11G18030 OGLUM11G18050 OGLUM11G18060 OGLUM11G18110 OGLUM11G18120 OGLUM11G18150
OGLUM11G18170 OGLUM11G18180 OGLUM11G18240 OGLUM11G18250 OGLUM11G18270 OGLUM11G18280 OGLUM11G18310 OGLUM11G18350 OGLUM11G18420 OGLUM11G18440 OGLUM11G18530 OGLUM11G18580 OGLUM11G18590 OGLUM11G18600 OGLUM11G18610 OGLUM11G18630 OGLUM11G18640 OGLUM11G18650 OGLUM11G18660 OGLUM11G18690 OGLUM11G18700 OGLUM11G18730 OGLUM11G18740 OGLUM11G18770 OGLUM11G18790
OGLUM11G18860 OGLUM11G18870 OGLUM11G18900 OGLUM11G18950 OGLUM11G18960 OGLUM11G18980 OGLUM11G19040 OGLUM11G19050 OGLUM11G19080 OGLUM11G19110 OGLUM11G19160 OGLUM11G19220 OGLUM11G19240 OGLUM11G19290 OGLUM11G19310 OGLUM11G19350 OGLUM11G19410 OGLUM11G19460 OGLUM11G19480 OGLUM11G19490 OGLUM11G19530 OGLUM11G19570 OGLUM11G19580 OGLUM11G19590 OGLUM11G19600
OGLUM11G19610 OGLUM11G19640 OGLUM11G19650 OGLUM11G19660 OGLUM11G19680 OGLUM11G19720 OGLUM11G19730 OGLUM11G19800 OGLUM11G19850 OGLUM11G19860 OGLUM11G19870 OGLUM11G19890 OGLUM11G19900 OGLUM11G19930 OGLUM11G20030 OGLUM11G20070 OGLUM11G20100 OGLUM11G20130 OGLUM11G20140 OGLUM11G20180 OGLUM11G20190 OGLUM11G20210 OGLUM11G20230 OGLUM11G20250 OGLUM11G20260
OGLUM11G20280 OGLUM11G20320 OGLUM11G20350 OGLUM11G20380 OGLUM11G20410 OGLUM11G20420 OGLUM11G20430 OGLUM11G20450 OGLUM11G20460 OGLUM11G20470 OGLUM11G20500 OGLUM11G20510 OGLUM11G20550 OGLUM11G20560 OGLUM11G20630 OGLUM11G20640 OGLUM11G20650 OGLUM11G20700 OGLUM11G20720 OGLUM11G20750 OGLUM11G20830 OGLUM11G20840 OGLUM11G20860 OGLUM11G20930 OGLUM11G20970
OGLUM11G20980 OGLUM11G20990 OGLUM11G21020 OGLUM11G21030 OGLUM11G21040 OGLUM11G21070 OGLUM11G21080 OGLUM11G21110 OGLUM11G21140 OGLUM11G21220 OGLUM11G21240 OGLUM11G21260 OGLUM11G21270 OGLUM11G21350 OGLUM11G21360 OGLUM11G21410 OGLUM11G21450 OGLUM11G21460 OGLUM11G21510 OGLUM11G21520 OGLUM11G21560 OGLUM11G21580 OGLUM11G21590 OGLUM11G21600 OGLUM11G21630
OGLUM11G21650 OGLUM11G21690 OGLUM11G21700 OGLUM11G21710 OGLUM11G21730 OGLUM11G21740 OGLUM11G21780 OGLUM11G21840 OGLUM11G21950 OGLUM11G21960 OGLUM11G21980 OGLUM11G21990 OGLUM11G22010 OGLUM11G22040 OGLUM11G22060 OGLUM11G22090 OGLUM11G22110 OGLUM11G22130 OGLUM11G22140 OGLUM11G22160 OGLUM11G22170 OGLUM11G22190 OGLUM11G22310 OGLUM11G22320 OGLUM11G22370
OGLUM11G22390 OGLUM11G22490 OGLUM11G22530 OGLUM11G22590 OGLUM11G22600 OGLUM11G22620 OGLUM11G22660 OGLUM11G22670 OGLUM11G22680 OGLUM11G22700 OGLUM11G22760 OGLUM11G22790 OGLUM11G22800 OGLUM11G22830 OGLUM11G22840 OGLUM11G22910 OGLUM11G22940 OGLUM11G22960 OGLUM11G22970 OGLUM11G22990 OGLUM11G23000 OGLUM11G23010 OGLUM11G23030 OGLUM11G23050 OGLUM11G23060
OGLUM12G00030 OGLUM12G00050 OGLUM12G00060 OGLUM12G00120 OGLUM12G00190 OGLUM12G00240 OGLUM12G00290 OGLUM12G00320 OGLUM12G00350 OGLUM12G00380 OGLUM12G00400 OGLUM12G00450 OGLUM12G00460 OGLUM12G00480 OGLUM12G00500 OGLUM12G00520 OGLUM12G00590 OGLUM12G00600 OGLUM12G00610 OGLUM12G00620 OGLUM12G00690 OGLUM12G00730 OGLUM12G00750 OGLUM12G00760 OGLUM12G00770
OGLUM12G00810 OGLUM12G00830 OGLUM12G00850 OGLUM12G00870 OGLUM12G00880 OGLUM12G00890 OGLUM12G00900 OGLUM12G01040 OGLUM12G01050 OGLUM12G01160 OGLUM12G01170 OGLUM12G01230 OGLUM12G01330 OGLUM12G01420 OGLUM12G01430 OGLUM12G01440 OGLUM12G01460 OGLUM12G01470 OGLUM12G01480 OGLUM12G01500 OGLUM12G01530 OGLUM12G01540 OGLUM12G01580 OGLUM12G01600 OGLUM12G01620
OGLUM12G01640 OGLUM12G01650 OGLUM12G01700 OGLUM12G01710 OGLUM12G01740 OGLUM12G01810 OGLUM12G01830 OGLUM12G01860 OGLUM12G01920 OGLUM12G01930 OGLUM12G01940 OGLUM12G01980 OGLUM12G02000 OGLUM12G02010 OGLUM12G02020 OGLUM12G02060 OGLUM12G02080 OGLUM12G02200 OGLUM12G02270 OGLUM12G02310 OGLUM12G02430 OGLUM12G02460 OGLUM12G02510 OGLUM12G02540 OGLUM12G02560
OGLUM12G02580 OGLUM12G02610 OGLUM12G02620 OGLUM12G02630 OGLUM12G02660 OGLUM12G02710 OGLUM12G02790 OGLUM12G02800 OGLUM12G02830 OGLUM12G02870 OGLUM12G02880 OGLUM12G02910 OGLUM12G02950 OGLUM12G03000 OGLUM12G03050 OGLUM12G03070 OGLUM12G03090 OGLUM12G03110 OGLUM12G03120 OGLUM12G03180 OGLUM12G03190 OGLUM12G03210 OGLUM12G03240 OGLUM12G03260 OGLUM12G03300
OGLUM12G03350 OGLUM12G03370 OGLUM12G03380 OGLUM12G03430 OGLUM12G03470 OGLUM12G03490 OGLUM12G03510 OGLUM12G03520 OGLUM12G03570 OGLUM12G03590 OGLUM12G03610 OGLUM12G03620 OGLUM12G03640 OGLUM12G03650 OGLUM12G03660 OGLUM12G03670 OGLUM12G03680 OGLUM12G03710 OGLUM12G03720 OGLUM12G03740 OGLUM12G03760 OGLUM12G03770 OGLUM12G03800 OGLUM12G03860 OGLUM12G03880
OGLUM12G03910 OGLUM12G03970 OGLUM12G03980 OGLUM12G04010 OGLUM12G04050 OGLUM12G04060 OGLUM12G04090 OGLUM12G04100 OGLUM12G04110 OGLUM12G04120 OGLUM12G04140 OGLUM12G04190 OGLUM12G04210 OGLUM12G04220 OGLUM12G04230 OGLUM12G04260 OGLUM12G04280 OGLUM12G04290 OGLUM12G04300 OGLUM12G04320 OGLUM12G04340 OGLUM12G04350 OGLUM12G04370 OGLUM12G04410 OGLUM12G04440
OGLUM12G04450 OGLUM12G04460 OGLUM12G04470 OGLUM12G04510 OGLUM12G04520 OGLUM12G04530 OGLUM12G04570 OGLUM12G04630 OGLUM12G04650 OGLUM12G04680 OGLUM12G04690 OGLUM12G04700 OGLUM12G04710 OGLUM12G04760 OGLUM12G04810 OGLUM12G04830 OGLUM12G04840 OGLUM12G04850 OGLUM12G04870 OGLUM12G04880 OGLUM12G04890 OGLUM12G04930 OGLUM12G04970 OGLUM12G04990 OGLUM12G05000
OGLUM12G05010 OGLUM12G05130 OGLUM12G05150 OGLUM12G05160 OGLUM12G05170 OGLUM12G05190 OGLUM12G05210 OGLUM12G05220 OGLUM12G05230 OGLUM12G05240 OGLUM12G05250 OGLUM12G05260 OGLUM12G05270 OGLUM12G05280 OGLUM12G05350 OGLUM12G05400 OGLUM12G05420 OGLUM12G05450 OGLUM12G05460 OGLUM12G05480 OGLUM12G05500 OGLUM12G05510 OGLUM12G05520 OGLUM12G05570 OGLUM12G05610
OGLUM12G05640 OGLUM12G05660 OGLUM12G05670 OGLUM12G05690 OGLUM12G05700 OGLUM12G05720 OGLUM12G05770 OGLUM12G05790 OGLUM12G05800 OGLUM12G05870 OGLUM12G05880 OGLUM12G05890 OGLUM12G05900 OGLUM12G05970 OGLUM12G06030 OGLUM12G06040 OGLUM12G06060 OGLUM12G06070 OGLUM12G06100 OGLUM12G06110 OGLUM12G06160 OGLUM12G06190 OGLUM12G06200 OGLUM12G06210 OGLUM12G06290
OGLUM12G06410 OGLUM12G06450 OGLUM12G06480 OGLUM12G06500 OGLUM12G06530 OGLUM12G06540 OGLUM12G06590 OGLUM12G06600 OGLUM12G06610 OGLUM12G06630 OGLUM12G06640 OGLUM12G06670 OGLUM12G06680 OGLUM12G06690 OGLUM12G06700 OGLUM12G06710 OGLUM12G06720 OGLUM12G06800 OGLUM12G06830 OGLUM12G06840 OGLUM12G06860 OGLUM12G06870 OGLUM12G06900 OGLUM12G06910 OGLUM12G06960
OGLUM12G06980 OGLUM12G07000 OGLUM12G07030 OGLUM12G07050 OGLUM12G07070 OGLUM12G07080 OGLUM12G07120 OGLUM12G07190 OGLUM12G07320 OGLUM12G07330 OGLUM12G07440 OGLUM12G07450 OGLUM12G07490 OGLUM12G07540 OGLUM12G07560 OGLUM12G07580 OGLUM12G07620 OGLUM12G07640 OGLUM12G07650 OGLUM12G07680 OGLUM12G07700 OGLUM12G07730 OGLUM12G07770 OGLUM12G07820 OGLUM12G07850
OGLUM12G07890 OGLUM12G07900 OGLUM12G07910 OGLUM12G07970 OGLUM12G08000 OGLUM12G08020 OGLUM12G08040 OGLUM12G08060 OGLUM12G08100 OGLUM12G08140 OGLUM12G08220 OGLUM12G08230 OGLUM12G08250 OGLUM12G08380 OGLUM12G08390 OGLUM12G08430 OGLUM12G08440 OGLUM12G08460 OGLUM12G08510 OGLUM12G08520 OGLUM12G08530 OGLUM12G08540 OGLUM12G08590 OGLUM12G08600 OGLUM12G08620
OGLUM12G08630 OGLUM12G08700 OGLUM12G08790 OGLUM12G08840 OGLUM12G08850 OGLUM12G08870 OGLUM12G08900 OGLUM12G08910 OGLUM12G08920 OGLUM12G08980 OGLUM12G09010 OGLUM12G09030 OGLUM12G09040 OGLUM12G09060 OGLUM12G09070 OGLUM12G09140 OGLUM12G09150 OGLUM12G09230 OGLUM12G09240 OGLUM12G09270 OGLUM12G09280 OGLUM12G09300 OGLUM12G09320 OGLUM12G09330 OGLUM12G09340
OGLUM12G09350 OGLUM12G09370 OGLUM12G09390 OGLUM12G09430 OGLUM12G09440 OGLUM12G09600 OGLUM12G09640 OGLUM12G09650 OGLUM12G09670 OGLUM12G09690 OGLUM12G09700 OGLUM12G09710 OGLUM12G09720 OGLUM12G09750 OGLUM12G09790 OGLUM12G09810 OGLUM12G09820 OGLUM12G09840 OGLUM12G09850 OGLUM12G09870 OGLUM12G09880 OGLUM12G09940 OGLUM12G09970 OGLUM12G10010 OGLUM12G10040
OGLUM12G10090 OGLUM12G10100 OGLUM12G10130 OGLUM12G10140 OGLUM12G10150 OGLUM12G10180 OGLUM12G10240 OGLUM12G10250 OGLUM12G10270 OGLUM12G10330 OGLUM12G10350 OGLUM12G10420 OGLUM12G10430 OGLUM12G10440 OGLUM12G10450 OGLUM12G10490 OGLUM12G10510 OGLUM12G10540 OGLUM12G10560 OGLUM12G10590 OGLUM12G10600 OGLUM12G10620 OGLUM12G10660 OGLUM12G10680 OGLUM12G10690
OGLUM12G10700 OGLUM12G10860 OGLUM12G10890 OGLUM12G10910 OGLUM12G10920 OGLUM12G10950 OGLUM12G10970 OGLUM12G11000 OGLUM12G11210 OGLUM12G11220 OGLUM12G11230 OGLUM12G11250 OGLUM12G11270 OGLUM12G11280 OGLUM12G11300 OGLUM12G11310 OGLUM12G11380 OGLUM12G11390 OGLUM12G11410 OGLUM12G11430 OGLUM12G11470 OGLUM12G11510 OGLUM12G11520 OGLUM12G11560 OGLUM12G11580
OGLUM12G11600 OGLUM12G11620 OGLUM12G11640 OGLUM12G11650 OGLUM12G11740 OGLUM12G11810 OGLUM12G11830 OGLUM12G11870 OGLUM12G11940 OGLUM12G12050 OGLUM12G12070 OGLUM12G12090 OGLUM12G12140 OGLUM12G12210 OGLUM12G12220 OGLUM12G12250 OGLUM12G12260 OGLUM12G12270 OGLUM12G12300 OGLUM12G12310 OGLUM12G12340 OGLUM12G12420 OGLUM12G12440 OGLUM12G12460 OGLUM12G12470
OGLUM12G12480 OGLUM12G12490 OGLUM12G12500 OGLUM12G12540 OGLUM12G12600 OGLUM12G12610 OGLUM12G12650 OGLUM12G12660 OGLUM12G12670 OGLUM12G12680 OGLUM12G12770 OGLUM12G12870 OGLUM12G12880 OGLUM12G12890 OGLUM12G12900 OGLUM12G12990 OGLUM12G13000 OGLUM12G13080 OGLUM12G13100 OGLUM12G13110 OGLUM12G13150 OGLUM12G13230 OGLUM12G13240 OGLUM12G13250 OGLUM12G13270
OGLUM12G13290 OGLUM12G13310 OGLUM12G13320 OGLUM12G13350 OGLUM12G13420 OGLUM12G13440 OGLUM12G13470 OGLUM12G13490 OGLUM12G13520 OGLUM12G13560 OGLUM12G13600 OGLUM12G13700 OGLUM12G13710 OGLUM12G13720 OGLUM12G13780 OGLUM12G13790 OGLUM12G13810 OGLUM12G13830 OGLUM12G13840 OGLUM12G13880 OGLUM12G13940 OGLUM12G13970 OGLUM12G14000 OGLUM12G14050 OGLUM12G14060
OGLUM12G14080 OGLUM12G14100 OGLUM12G14110 OGLUM12G14140 OGLUM12G14180 OGLUM12G14220 OGLUM12G14250 OGLUM12G14260 OGLUM12G14280 OGLUM12G14290 OGLUM12G14300 OGLUM12G14310 OGLUM12G14320 OGLUM12G14350 OGLUM12G14360 OGLUM12G14370 OGLUM12G14400 OGLUM12G14420 OGLUM12G14430 OGLUM12G14460 OGLUM12G14510 OGLUM12G14560 OGLUM12G14600 OGLUM12G14630 OGLUM12G14640
OGLUM12G14680 OGLUM12G14720 OGLUM12G14740 OGLUM12G14750 OGLUM12G14760 OGLUM12G14770 OGLUM12G14780 OGLUM12G14810 OGLUM12G14820 OGLUM12G14840 OGLUM12G14850 OGLUM12G14900 OGLUM12G14910 OGLUM12G14920 OGLUM12G14950 OGLUM12G14980 OGLUM12G14990 OGLUM12G15000 OGLUM12G15020 OGLUM12G15070 OGLUM12G15080 OGLUM12G15090 OGLUM12G15110 OGLUM12G15130 OGLUM12G15200
OGLUM12G15210 OGLUM12G15220 OGLUM12G15240 OGLUM12G15310 OGLUM12G15330 OGLUM12G15350 OGLUM12G15360 OGLUM12G15380 OGLUM12G15400 OGLUM12G15480 OGLUM12G15530 OGLUM12G15580 OGLUM12G15590 OGLUM12G15600 OGLUM12G15610 OGLUM12G15620 OGLUM12G15660 OGLUM12G15670 OGLUM12G15680 OGLUM12G15700 OGLUM12G15710 OGLUM12G15730 OGLUM12G15760 OGLUM12G15790 OGLUM12G15800
OGLUM12G15820 OGLUM12G15860 OGLUM12G15870 OGLUM12G15880 OGLUM12G15910 OGLUM12G15920 OGLUM12G15930 OGLUM12G15940 OGLUM12G15960 OGLUM12G15970 OGLUM12G15990 OGLUM12G16000 OGLUM12G16040 OGLUM12G16070 OGLUM12G16100 OGLUM12G16110 OGLUM12G16140 OGLUM12G16150 OGLUM12G16160 OGLUM12G16180 OGLUM12G16210 OGLUM12G16230 OGLUM12G16280 OGLUM12G16300 OGLUM12G16310
OGLUM12G16320 OGLUM12G16360 OGLUM12G16370 OGLUM12G16380 OGLUM12G16390 OGLUM12G16400 OGLUM12G16410 OGLUM12G16420 OGLUM12G16460 OGLUM12G16470 OGLUM12G16480 OGLUM12G16540 OGLUM12G16560 OGLUM12G16570 OGLUM12G16580 OGLUM12G16600 OGLUM12G16610 OGLUM12G16660 OGLUM12G16670 OGLUM12G16700 OGLUM12G16730 OGLUM12G16800 OGLUM12G16810 OGLUM12G16850 OGLUM12G16880
OGLUM12G16890 OGLUM12G16900 OGLUM12G16910 OGLUM12G16920 OGLUM12G16970 OGLUM12G16980 OGLUM12G16990 OGLUM12G17040 OGLUM12G17050 OGLUM12G17060 OGLUM12G17070 OGLUM12G17080 OGLUM12G17090 OGLUM12G17110 OGLUM12G17130 OGLUM12G17160 OGLUM12G17170 OGLUM12G17260 OGLUM12G17270 OGLUM12G17280 OGLUM12G17300 OGLUM12G17310 OGLUM12G17340 OGLUM12G17350 OGLUM12G17360
OGLUM12G17370 OGLUM12G17380 OGLUM12G17430 OGLUM12G17480 OGLUM12G17490 OGLUM12G17540 OGLUM12G17580 OGLUM12G17600 OGLUM12G17610 OGLUM12G17620 OGLUM12G17630 OGLUM12G17640 OGLUM12G17660 OGLUM12G17690 OGLUM12G17700 OGLUM12G17710 OGLUM12G17730 OGLUM12G17740 OGLUM12G17800 OGLUM12G17810 OGLUM12G17860 OGLUM12G17870 OGLUM12G17880 OGLUM12G17940 OGLUM12G17950
OGLUM12G17980 OGLUM12G17990 OGLUM12G18010 OGLUM12G18060 OGLUM12G18090 OGLUM12G18120 OGLUM12G18130 OGLUM12G18140 OGLUM12G18170 OGLUM12G18210 OGLUM12G18230 OGLUM12G18240 OGLUM12G18250 OGLUM12G18270 OGLUM12G18290 OGLUM12G18330 OGLUM12G18340 OGLUM12G18360 OGLUM12G18390 OGLUM12G18400 OGLUM12G18420 OGLUM12G18430 OGLUM12G18460 OGLUM12G18520 OGLUM12G18550
OGLUM12G18580 OGLUM12G18590 OGLUM12G18620 OGLUM12G18630 OGLUM12G18700 OGLUM12G18730 OGLUM12G18740 OGLUM12G18750 OGLUM12G18780 OGLUM12G18870 OGLUM12G18900 OGLUM12G18980 OGLUM12G18990 OGLUM12G19000 OGLUM12G19020 OGLUM12G19040 OGLUM12G19070 OGLUM12G19080 OGLUM12G19100 OGLUM12G19140 OGLUM12G19150 OGLUM12G19170 OGLUM12G19200 OGLUM12G19210 OGLUM12G19250
OGLUM12G19260 OGLUM12G19280 OGLUM12G19290 OGLUM12G19300 OGLUM12G19370 OGLUM12G19380 OGLUM12G19410 OGLUM12G19440 OGLUM12G19450 OGLUM12G19460 OGLUM12G19480 OGLUM12G19510 OGLUM12G19530 OGLUM12G19540 OGLUM12G19550 OGLUM12G19560 OGLUM12G19570 OGLUM12G19600 OGLUM12G19630 OGLUM12G19670 OGLUM12G19710 OGLUM12G19720 OGLUM12G19750 OGLUM12G19770 OGLUM12G19780
OGLUM12G19850 OGLUM12G19870 OGLUM12G19880 OGLUM12G19900 OGLUM12G19920 OGLUM12G19930 OGLUM12G19940 OGLUM12G19950 OGLUM12G19960 OGLUM12G20000 OGLUM12G20030 OGLUM12G20040 OGLUM12G20060 OGLUM12G20070 OGLUM12G20080 OGLUM12G20100 OGLUM12G20120 OGLUM12G20130 OGLUM12G20190 OGLUM12G20200 OGLUM12G20220 OGLUM12G20250 OGLUM12G20270 OGLUM12G20280 OGLUM12G20300
OGLUM12G20310 OGLUM12G20330 OGLUM12G20370 OGLUM12G20400 OGLUM12G20410 OGLUM12G20420 OGLUM12G20450 OGLUM12G20460 OGLUM12G20480 OGLUM12G20490 OGLUM12G20500 OGLUM12G20510 OGLUM12G20520 OGLUM12G20530 OGLUM12G20540 OGLUM12G20550 OGLUM12G20560 OGLUM12G20580 OGLUM12G20600 OGLUM12G20610 OGLUM12G20620 OGLUM12G20650 OGLUM12G20660 OGLUM12G20670 OGLUM12G20700
OGLUM12G20710 OGLUM12G20770 OGLUM12G20810 OGLUM12G20820 OGLUM12G20830 OGLUM12G20870 OGLUM12G20880 OGLUM12G20890 OGLUM12G20900 OGLUM12G20940 OGLUM12G20950 OGLUM12G20960 OGLUM12G20970 OGLUM12G20980 OGLUM12G20990 OGLUM12G21000 OGLUM12G21020 OGLUM12G21040 OGLUM12G21050 OGLUM12G21060 OGLUM12G21070 OGLUM12G21120 OGLUM12G21140 OGLUM12G21150 OGLUM12G21160
OGLUM12G21180 OGLUM12G21250 OGLUM12G21300 OGLUM12G21310 OGLUM12G21320 OGLUM12G21330 OGLUM12G21340 OGLUM12G21350 OGLUM12G21420 OGLUM12G21430 OGLUM12G21440 OGLUM12G21460 OGLUM12G21470 OGLUM12G21530 OGLUM12G21540 OGLUM12G21570 OGLUM12G21610 OGLUM12G21630 OGLUM12G21640 OGLUM12G21690 OGLUM12G21730 OGLUM12G21790 OGLUM12G21800 OGLUM12G21810 OGLUM12G21820
OGLUM12G21830 OGLUM12G21840 OGLUM12G21910 OGLUM12G21930 OGLUM12G21940 OGLUM12G21950 OGLUM12G22000 OGLUM12G22040 OGLUM12G22090 OGLUM12G22100 OGLUM12G22110
